Organism: Thalassolituus oleivorans MIL-1. Proteins placed by automatic annotation (unreviewed entries).

Member: pyruvate, water dikinase (EC 2.7.9.2). Genes: TOL_1629 (M5DRE7)
  pyruvate + ATP + H2O = phosphoenolpyruvate + AMP + phosphate + 2 H(+) [RHEA:11364]
Member: glucose-6-phosphate isomerase (EC 5.3.1.9). Genes: pgi (TOL_3006, M5DVF7)
  alpha-D-glucose 6-phosphate = beta-D-fructose 6-phosphate [RHEA:11816]
Member: triose-phosphate isomerase (EC 5.3.1.1). Genes: tpiA (TOL_2721, M5DV50)
  D-glyceraldehyde 3-phosphate = dihydroxyacetone phosphate [RHEA:18585]
Member: phosphoenolpyruvate carboxykinase (ATP) (EC 4.1.1.49). Genes: pckA (TOL_3635, M5DX52)
  oxaloacetate + ATP = phosphoenolpyruvate + ADP + CO2 [RHEA:18617]

Pathway: gluconeogenesis (carbohydrate biosynthesis) in Thalassolituus oleivorans MIL-1.
